A KEGG organism pathway
Organism: Naumovozyma dairenensis (Eukaryotes > Fungi > Ascomycetes > Saccharomycetes)
Genes are placed on KEGG's reference pathway by orthology. The organism may not use every step.

[Reaction sequence 1]
1) L-Glutamine => Carbamoyl phosphate. 2 ATP + L-Glutamine + HCO3- + H2O <=> 2 ADP + Orthophosphate + L-Glutamate + Carbamoyl phosphate (R00575, EC 6.3.5.5). Catalysed by carbamoyl-phosphate synthase large subunit: NDAI0D00360 (NDAI_0D00360); carbamoyl-phosphate synthase small subunit: NDAI0E00620 (NDAI_0E00620); carbamoyl-phosphate synthase / aspartate carbamoyltransferase: NDAI0G06170 (NDAI_0G06170).
2) Carbamoyl phosphate => N-Carbamoyl-L-aspartate. Carbamoyl phosphate + L-Aspartate <=> Orthophosphate + N-Carbamoyl-L-aspartate (R01397, EC 2.1.3.2). Catalysed by carbamoyl-phosphate synthase / aspartate carbamoyltransferase: NDAI0G06170.
3) N-Carbamoyl-L-aspartate <=> (S)-Dihydroorotate. (S)-Dihydroorotate + H2O <=> N-Carbamoyl-L-aspartate (R01993, EC 3.5.2.3). Catalysed by dihydroorotase: NDAI0J02610 (NDAI_0J02610).
4) (S)-Dihydroorotate <=> Orotate. (S)-Dihydroorotate + Fumarate <=> Orotate + Succinate (R01867, EC 1.3.98.1). Catalysed by dihydroorotate dehydrogenase (fumarate): NDAI0H00120 (NDAI_0H00120).
5) Orotate + 5-Phospho-alpha-D-ribose 1-diphosphate <=> Orotidine 5'-phosphate. Orotidine 5'-phosphate + Diphosphate <=> Orotate + 5-Phospho-alpha-D-ribose 1-diphosphate (R01870, EC 2.4.2.10). Catalysed by orotate phosphoribosyltransferase: NDAI0E00370 (NDAI_0E00370), NDAI0K00480 (NDAI_0K00480).
6) Orotidine 5'-phosphate => UMP. Orotidine 5'-phosphate <=> UMP + CO2 (R00965, EC 4.1.1.23). Catalysed by orotidine-5'-phosphate decarboxylase: NDAI0G00470 (NDAI_0G00470).

[Reaction sequence 2]
1) UDP => dUDP. dUDP + Thioredoxin disulfide + H2O <=> Thioredoxin + UDP (R02018, EC 1.17.4.1). Catalysed by ribonucleoside-diphosphate reductase subunit M1: NDAI0A02440 (NDAI_0A02440), NDAI0E04890 (NDAI_0E04890); ribonucleoside-diphosphate reductase subunit M2: NDAI0C02780 (NDAI_0C02780), NDAI0D01950 (NDAI_0D01950).
2) dUDP <=> dUTP. ATP + dUDP <=> ADP + dUTP (R02331, EC 2.7.4.6). Catalysed by nucleoside-diphosphate kinase: NDAI0C00520 (NDAI_0C00520).
3) dUTP => dUMP. dUTP + H2O <=> dUMP + Diphosphate (R02100, EC 3.6.1.23). Catalysed by dUTP diphosphatase: NDAI0A03780 (NDAI_0A03780).
4) dUMP => dTMP. dUMP + 5,10-Methylenetetrahydrofolate <=> Dihydrofolate + dTMP (R02101, EC 2.1.1.45). Catalysed by thymidylate synthase: NDAI0F00450 (NDAI_0F00450).
5) dTMP => dTDP. ATP + dTMP <=> ADP + dTDP (R02094, EC 2.7.4.9). Catalysed by dTMP kinase: NDAI0D01420 (NDAI_0D01420).
6) dTDP <=> dTTP. ATP + dTDP <=> ADP + dTTP (R02093, EC 2.7.4.6). Catalysed by nucleoside-diphosphate kinase: NDAI0C00520.

[Reaction sequence 3]
1) UMP <=> UDP. ATP + UMP <=> ADP + UDP (R00158, EC 2.7.4.14). Catalysed by UMP-CMP kinase: NDAI0C00140 (NDAI_0C00140).
2) UDP <=> UTP. ATP + UDP <=> ADP + UTP (R00156, EC 2.7.4.6). Catalysed by nucleoside-diphosphate kinase: NDAI0C00520.
3) UTP => CTP. ATP + UTP + Ammonia <=> ADP + Orthophosphate + CTP (R00571, EC 6.3.4.2). Catalysed by CTP synthase: NDAI0J00630 (NDAI_0J00630). Alternatively: ATP + UTP + L-Glutamine + H2O <=> ADP + Orthophosphate + CTP + L-Glutamate (R00573, EC 6.3.4.2). Catalysed by CTP synthase: NDAI0J00630.
4) CTP <=> CDP. ATP + CDP <=> ADP + CTP (R00570, EC 2.7.4.6). Catalysed by nucleoside-diphosphate kinase: NDAI0C00520.

[Reaction sequence 4]
1) ADP => dADP. dADP + Thioredoxin disulfide + H2O <=> Thioredoxin + ADP (R02017, EC 1.17.4.1). Catalysed by ribonucleoside-diphosphate reductase subunit M1: NDAI0A02440, NDAI0E04890; ribonucleoside-diphosphate reductase subunit M2: NDAI0C02780, NDAI0D01950.
2) dADP => dATP. ATP + dADP <=> ADP + dATP (R01137, EC 2.7.4.6). Catalysed by nucleoside-diphosphate kinase: NDAI0C00520.
3) New starting compound: GDP => dGDP. dGDP + Thioredoxin disulfide + H2O <=> GDP + Thioredoxin (R02019, EC 1.17.4.1). Catalysed by ribonucleoside-diphosphate reductase subunit M1: NDAI0A02440, NDAI0E04890; ribonucleoside-diphosphate reductase subunit M2: NDAI0C02780, NDAI0D01950.
4) dGDP => dGTP. ATP + dGDP <=> ADP + dGTP (R01857, EC 2.7.4.6). Catalysed by nucleoside-diphosphate kinase: NDAI0C00520.
5) New starting compound: CDP => dCDP. dCDP + Thioredoxin disulfide + H2O <=> Thioredoxin + CDP (R02024, EC 1.17.4.1). Catalysed by ribonucleoside-diphosphate reductase subunit M1: NDAI0A02440, NDAI0E04890; ribonucleoside-diphosphate reductase subunit M2: NDAI0C02780, NDAI0D01950.
6) dCDP <=> dCTP. ATP + dCDP <=> ADP + dCTP (R02326, EC 2.7.4.6). Catalysed by nucleoside-diphosphate kinase: NDAI0C00520.
7) New starting compound: UDP => dUDP. Reaction R02018 (NDAI0A02440, NDAI0E04890, NDAI0C02780, NDAI0D01950), as in step 1 of reaction sequence 2.
8) dUDP <=> dUTP. Reaction R02331 (NDAI0C00520), as in step 2 of reaction sequence 2.

[Further reactions]
3-Oxopropanoate => 3-Hydroxypropanoate. 3-Hydroxypropanoate + NADP+ <=> 3-Oxopropanoate + NADPH + H+ (R09289, EC 1.1.1.-). Catalysed by 3-hydroxy acid dehydrogenase / malonic semialdehyde reductase: NDAI0K01000 (NDAI_0K01000).
Uracil => UMP. UMP + Diphosphate <=> Uracil + 5-Phospho-alpha-D-ribose 1-diphosphate (R00966, EC 2.4.2.9). Catalysed by uracil phosphoribosyltransferase: NDAI0B04450 (NDAI_0B04450), NDAI0F03070 (NDAI_0F03070).
Uridine => UMP. ATP + Uridine <=> ADP + UMP (R00964, EC 2.7.1.48). Catalysed by uridine kinase: NDAI0A05870 (NDAI_0A05870), NDAI0K01700 (NDAI_0K01700).
Uridine => UMP. UTP + Uridine <=> UDP + UMP (R00967). Catalysed by uridine kinase: NDAI0A05870, NDAI0K01700.
Uridine => UMP. GTP + Uridine <=> GDP + UMP (R00968, EC 2.7.1.48). Catalysed by uridine kinase: NDAI0A05870, NDAI0K01700.
Uridine => UMP. ITP + Uridine <=> IDP + UMP (R00970). Catalysed by uridine kinase: NDAI0A05870, NDAI0K01700.
Uridine => Uracil. Uridine + H2O <=> Uracil + D-Ribose (R01080, EC 3.2.2.3). Catalysed by uridine nucleosidase: NDAI0A04260 (NDAI_0A04260).
Uridine => UMP. dGTP + Uridine <=> dGDP + UMP (R01880). Catalysed by uridine kinase: NDAI0A05870, NDAI0K01700.
Uridine => UMP. dTTP + Uridine <=> dTDP + UMP (R02097). Catalysed by uridine kinase: NDAI0A05870, NDAI0K01700.
Uridine => UMP. dCTP + Uridine <=> dCDP + UMP (R02327). Catalysed by uridine kinase: NDAI0A05870, NDAI0K01700.
Uridine => UMP. dUTP + Uridine <=> dUDP + UMP (R02332). Catalysed by uridine kinase: NDAI0A05870, NDAI0K01700.
UDP => UMP. UDP + H2O <=> UMP + Orthophosphate (R00155, EC 3.6.1.5). Catalysed by Golgi apyrase: NDAI0A08280 (NDAI_0A08280).
dUMP => dUDP. ATP + dUMP <=> ADP + dUDP (R02098, EC 2.7.4.9). Catalysed by dTMP kinase: NDAI0D01420.
dUMP => Deoxyuridine. dUMP + H2O <=> Deoxyuridine + Orthophosphate (R02102, EC 3.1.3.89). Catalysed by 5'-deoxynucleotidase: NDAI0F02070 (NDAI_0F02070), NDAI0I01370 (NDAI_0I01370).
dTMP => Thymidine. dTMP + H2O <=> Thymidine + Orthophosphate (R01569, EC 3.1.3.89). Catalysed by 5'-deoxynucleotidase: NDAI0F02070, NDAI0I01370.
dTDP => dTMP. dTDP + H2O <=> dTMP + Orthophosphate (R02092, EC 3.6.1.5). Catalysed by Golgi apyrase: NDAI0A08280.
dTTP => dTDP. dTTP + H2O <=> dTDP + Orthophosphate (R02095, EC 3.6.1.5). Catalysed by Golgi apyrase: NDAI0A08280.
dTTP => dTMP. dTTP + H2O <=> dTMP + Diphosphate (R11323, EC 3.6.1.-). Catalysed by nucleoside triphosphate pyrophosphatase: NDAI0B04270 (NDAI_0B04270).
UTP => UDP. UTP + H2O <=> UDP + Orthophosphate (R00159, EC 3.6.1.5). Catalysed by Golgi apyrase: NDAI0A08280.
UTP => UMP. UTP + H2O <=> UMP + Diphosphate (R00662, EC 3.6.1.-). Catalysed by nucleoside triphosphate pyrophosphatase: NDAI0B04270.
CTP => CMP. CTP + H2O <=> CMP + Diphosphate (R00515, EC 3.6.1.-). Catalysed by nucleoside triphosphate pyrophosphatase: NDAI0B04270.
Cytosine => Uracil. Cytosine + H2O <=> Uracil + Ammonia (R00974, EC 3.5.4.1). Catalysed by cytosine/creatinine deaminase: NDAI0A05210 (NDAI_0A05210).
Cytidine => CMP. ATP + Cytidine <=> ADP + CMP (R00513, EC 2.7.1.48). Catalysed by uridine kinase: NDAI0A05870, NDAI0K01700.
Cytidine => CMP. UTP + Cytidine <=> UDP + CMP (R00516). Catalysed by uridine kinase: NDAI0A05870, NDAI0K01700.
CMP <=> CDP. ATP + CMP <=> ADP + CDP (R00512, EC 2.7.4.14). Catalysed by UMP-CMP kinase: NDAI0C00140.
CDP => CMP. CDP + H2O <=> CMP + Orthophosphate (R00514, EC 3.6.1.5). Catalysed by Golgi apyrase: NDAI0A08280.
dCMP => dUMP. dCMP + H2O <=> dUMP + Ammonia (R01663, EC 3.5.4.12). Catalysed by dCMP deaminase: NDAI0G02790 (NDAI_0G02790).
dCMP => Deoxycytidine. dCMP + H2O <=> Deoxycytidine + Orthophosphate (R01664, EC 3.1.3.89). Catalysed by 5'-deoxynucleotidase: NDAI0F02070, NDAI0I01370.
dCMP <=> dCDP. ATP + dCMP <=> ADP + dCDP (R01665, EC 2.7.4.14). Catalysed by UMP-CMP kinase: NDAI0C00140.
2'-Deoxy-5-hydroxymethylcytidine-5'-diphosphate => 2'-Deoxy-5-hydroxymethylcytidine-5'-triphosphate. 2'-Deoxy-5-hydroxymethylcytidine-5'-diphosphate + ATP <=> 2'-Deoxy-5-hydroxymethylcytidine-5'-triphosphate + ADP (R00139, EC 2.7.4.6). Catalysed by nucleoside-diphosphate kinase: NDAI0C00520.
Deoxycytidine => Deoxyuridine. Deoxycytidine + H2O <=> Deoxyuridine + Ammonia (R02485, EC 3.5.4.5). Catalysed by cytidine deaminase: NDAI0G02240 (NDAI_0G02240).
Cytidine => CMP. GTP + Cytidine <=> GDP + CMP (R00517, EC 2.7.1.48). Catalysed by uridine kinase: NDAI0A05870, NDAI0K01700.
Cytidine => CMP. dATP + Cytidine <=> dADP + CMP (R01548). Catalysed by uridine kinase: NDAI0A05870, NDAI0K01700.
Cytidine => Uridine. Cytidine + H2O <=> Uridine + Ammonia (R01878, EC 3.5.4.5). Catalysed by cytidine deaminase: NDAI0G02240.
Cytidine => CMP. dGTP + Cytidine <=> dGDP + CMP (R02091). Catalysed by uridine kinase: NDAI0A05870, NDAI0K01700.
Cytidine => CMP. dCTP + Cytidine <=> dCDP + CMP (R02371). Catalysed by uridine kinase: NDAI0A05870, NDAI0K01700.
Cytidine => CMP. dUTP + Cytidine <=> dUDP + CMP (R02372). Catalysed by uridine kinase: NDAI0A05870, NDAI0K01700.
CTP => CDP. CTP + H2O <=> CDP + Orthophosphate (R00569, EC 3.6.1.5). Catalysed by Golgi apyrase: NDAI0A08280.
5-Methylcytosine => Thymine. 5-Methylcytosine + H2O <=> Thymine + Ammonia (R01411, EC 3.5.4.1). Catalysed by cytosine/creatinine deaminase: NDAI0A05210.

[Compounds on the reference map, across all species]
UDP; DNA; RNA; CMP; CTP; L-Glutamine; UTP; Urea; beta-Alanine; UMP; Uracil; CDP; 5-Phospho-alpha-D-ribose 1-diphosphate; Carbamoyl phosphate; Thymine; Thymidine; 3-Oxopropanoate; dCMP; Orotate; Uridine; (S)-Dihydroorotate; dTDP; dTMP; dUMP; Cytosine; Malonate; 5,6-Dihydrouracil; N-Carbamoyl-L-aspartate; dCTP; dTTP; dUTP; Cytidine; Deoxyuridine; 2-Deoxy-D-ribose 1-phosphate; dCDP; Barbiturate; Deoxycytidine; 3',5'-Cyclic CMP; 3-Hydroxypropanoate; Orotidine 5'-phosphate; Pseudouridine 5'-phosphate; (R)-3-Amino-2-methylpropanoate; dUDP; 3'-UMP; Carbamate; Pseudouridine; Methylmalonate; 2',3'-Cyclic CMP; 2',3'-Cyclic UMP; 5-Methylcytosine; 3-Ureidopropionate; 5-Hydroxymethyldeoxycytidylate; 5-Methylbarbiturate; 3'-CMP; P1,P4-Bis(5'-uridyl) tetraphosphate; 2'-Deoxy-5-hydroxymethylcytidine-5'-diphosphate; 2'-Deoxy-5-hydroxymethylcytidine-5'-triphosphate; 3-Oxo-3-ureidopropanoate; (Z)-3-Ureidoacrylate peracid; (Z)-3-Peroxyaminoacrylate; Aminoacrylate; Ureidoacrylate; 3-Oxo-3-ureidoisobutyrate; (R)-5,6-Dihydrothymine; (R)-3-Ureidoisobutyrate; 3',5'-Cyclic UMP

Name of this pathway: Pyrimidine metabolism - Naumovozyma dairenensis
KEGG pathway ndi00240
Class: Metabolism > Nucleotide metabolism

[Modules complete in this genome]
De novo pyrimidine biosynthesis, glutamine (+ PRPP) => UMP (M00051)
Pyrimidine ribonucleotide biosynthesis, UMP => UDP/UTP,CDP/CTP (M00052)
Deoxyribonucleotide biosynthesis, ADP/GDP/CDP/UDP => dATP/dGTP/dCTP/dUTP (M00053)
Pyrimidine deoxyribonucleotide biosynthesis, UDP => dTTP (M00938)

[Related pathways]
Pentose phosphate pathway; Arginine biosynthesis; Alanine, aspartate and glutamate metabolism; Valine, leucine and isoleucine degradation; beta-Alanine metabolism
